A KEGG organism pathway
Organism: Candidatus Niyogiibacteriota bacterium NC_groundwater_707_Ag_S-0.2um_45_26 (Prokaryotes > Bacteria > Bacteria incertae sedis > Bacteria candidate phyla)
Projected from a reference pathway through KEGG orthologs, so not all of it need apply to this organism.
Only part of this genome's gene assignments is listed here.

Reactions:
Dihydrofolate <=> Tetrahydrofolate. Tetrahydrofolate + NAD+ <=> Dihydrofolate + NADH + H+ (R00936, EC 1.5.1.3). Catalysed by dihydrofolate reductase: folA (HYY55_04400).
Dihydrofolate <=> Tetrahydrofolate. Tetrahydrofolate + NADP+ <=> Dihydrofolate + NADPH + H+ (R00939, EC 1.5.1.3). Catalysed by dihydrofolate reductase: folA.
Folate => Tetrahydrofolate. Tetrahydrofolate + 2 NAD+ <=> Folate + 2 NADH + 2 H+ (R00937, EC 1.5.1.3). Catalysed by dihydrofolate reductase: folA.
Folate => Tetrahydrofolate. Tetrahydrofolate + 2 NADP+ <=> Folate + 2 NADPH + 2 H+ (R00940, EC 1.5.1.3). Catalysed by dihydrofolate reductase: folA.
Folate <=> Dihydrofolate. Dihydrofolate + NAD+ <=> Folate + NADH + H+ (R02235, EC 1.5.1.3). Catalysed by dihydrofolate reductase: folA.
Folate <=> Dihydrofolate. Dihydrofolate + NADP+ <=> Folate + NADPH + H+ (R02236, EC 1.5.1.3). Catalysed by dihydrofolate reductase: folA.

The pathway described above: One carbon pool by folate - Candidatus Niyogiibacteriota bacterium NC_groundwater_707_Ag_S-0.2um_45_26
KEGG pathway nbn00670
Class: Metabolism > Metabolism of cofactors and vitamins
